A KEGG organism pathway
Organism: Paenisporosarcina cavernae (Prokaryotes > Bacteria > Bacilli > Paenisporosarcina)
Projected from a reference pathway through KEGG orthologs, so not all of it need apply to this organism.
Only part of this genome's gene assignments is listed here.

Reactions
- Propanoyl-CoA <=> Propenoyl-CoA. Electron-transferring flavoprotein + Propanoyl-CoA <=> Reduced electron-transferring flavoprotein + Propenoyl-CoA (R04432, EC 1.3.8.1). Catalysed by butyryl-CoA dehydrogenase: D3873_02540.
- L-Aspartate => beta-Alanine. L-Aspartate <=> beta-Alanine + CO2 (R00489, EC 4.1.1.11). Catalysed by aspartate 1-decarboxylase: panD (D3873_05755).
- 3-Aminopropanal => beta-Alanine. 3-Aminopropanal + NAD+ + H2O <=> beta-Alanine + NADH + H+ (R00904, EC 1.2.1.3). Catalysed by aldehyde dehydrogenase (NAD+): D3873_09685.
- 4-Aminobutyraldehyde => 4-Aminobutanoate. 4-Aminobutyraldehyde + NAD+ + H2O <=> 4-Aminobutanoate + NADH + H+ (R02549, EC 1.2.1.3). Catalysed by aldehyde dehydrogenase (NAD+): D3873_09685.

This pathway is beta-Alanine metabolism - Paenisporosarcina cavernae.
KEGG pathway paek00410
Class: Metabolism > Metabolism of other amino acids
